# Arginine biosynthesis - Vanderwaltozyma polyspora
KEGG pathway vpo00220
Organism: Vanderwaltozyma polyspora (Eukaryotes > Fungi > Ascomycetes > Saccharomycetes)
Genes are placed on KEGG's reference pathway by orthology. The organism may not use every step.
Class: Metabolism > Amino acid metabolism

[Ornithine biosynthesis, glutamate => ornithine (module M00028, complete in this genome)]
Step 1: L-Glutamate => N-Acetyl-L-glutamate. Acetyl-CoA + L-Glutamate <=> CoA + N-Acetyl-L-glutamate (R00259, EC 2.3.1.1). Catalysed by amino-acid N-acetyltransferase: Kpol_1027p10; glutamate N-acetyltransferase / amino-acid N-acetyltransferase: Kpol_1073p15.
Step 2: N-Acetyl-L-glutamate => N-Acetyl-L-glutamate 5-phosphate. ATP + N-Acetyl-L-glutamate <=> ADP + N-Acetyl-L-glutamate 5-phosphate (R02649, EC 2.7.2.8). Catalysed by N-acetyl-gamma-glutamyl-phosphate reductase / acetylglutamate kinase: Kpol_259p2, Kpol_411p16.
Step 3: N-Acetyl-L-glutamate 5-phosphate => N-Acetyl-L-glutamate 5-semialdehyde. N-Acetyl-L-glutamate 5-semialdehyde + Orthophosphate + NADP+ <=> N-Acetyl-L-glutamate 5-phosphate + NADPH + H+ (R03443, EC 1.2.1.38). Catalysed by N-acetyl-gamma-glutamyl-phosphate reductase / acetylglutamate kinase: Kpol_259p2, Kpol_411p16.
Step 4: N-Acetyl-L-glutamate 5-semialdehyde => N-Acetylornithine. N-Acetylornithine + 2-Oxoglutarate <=> N-Acetyl-L-glutamate 5-semialdehyde + L-Glutamate (R02283, EC 2.6.1.11). Catalysed by acetylornithine aminotransferase: Kpol_1014p24.
Step 5: N-Acetylornithine <=> L-Ornithine. N-Acetylornithine + L-Glutamate <=> L-Ornithine + N-Acetyl-L-glutamate (R02282, EC 2.3.1.35). Catalysed by glutamate N-acetyltransferase / amino-acid N-acetyltransferase: Kpol_1073p15.

[Arginine biosynthesis, ornithine => arginine (module M00844, complete in this genome)]
Step 1: Carbamoyl phosphate + L-Ornithine => L-Citrulline. Carbamoyl phosphate + L-Ornithine <=> Orthophosphate + L-Citrulline (R01398, EC 2.1.3.3). Catalysed by ornithine carbamoyltransferase: Kpol_1016p21.
Step 2: L-Citrulline + L-Aspartate => N-(L-Arginino)succinate. ATP + L-Citrulline + L-Aspartate <=> AMP + Diphosphate + N-(L-Arginino)succinate (R01954, EC 6.3.4.5). Catalysed by argininosuccinate synthase: Kpol_1037p3.
Step 3: N-(L-Arginino)succinate => L-Arginine + Fumarate. N-(L-Arginino)succinate <=> Fumarate + L-Arginine (R01086, EC 4.3.2.1). Catalysed by argininosuccinate lyase: Kpol_1018p125.

[Ornithine-ammonia cycle (module M00978, partly present)]
Step 1: Ammonia => L-Glutamine. ATP + L-Glutamate + Ammonia <=> ADP + Orthophosphate + L-Glutamine (R00253, EC 6.3.1.2). Catalysed by glutamine synthetase: Kpol_520p10.
Step 2: L-Glutamine => Carbamoyl phosphate. 2 ATP + L-Glutamine + HCO3- + H2O <=> 2 ADP + Orthophosphate + L-Glutamate + Carbamoyl phosphate (R00575, EC 6.3.5.5). Catalysed by carbamoyl-phosphate synthase small subunit: Kpol_1010p12; carbamoyl-phosphate synthase / aspartate carbamoyltransferase: Kpol_448p15.
Step 3: Carbamoyl phosphate => L-Citrulline. Reaction R01398 (Kpol_1016p21), as in step 1 of module M00844.
Step 4: L-Citrulline => N-(L-Arginino)succinate. Reaction R01954 (Kpol_1037p3), as in step 2 of module M00844.
Step 5: N-(L-Arginino)succinate => L-Arginine. Reaction R01086 (Kpol_1018p125), as in step 3 of module M00844.
Step 6: L-Arginine => CO2 + Ammonia. Reaction R13308. No gene is listed for this step.

[Further reactions]
  L-Arginine => L-Ornithine + Urea. L-Arginine + H2O <=> L-Ornithine + Urea (R00551, EC 3.5.3.1). Catalysed by arginase: Kpol_1048p27.
  L-Glutamate <=> Ammonia. L-Glutamate + NAD+ + H2O <=> 2-Oxoglutarate + Ammonia + NADH + H+ (R00243, EC 1.4.1.2). Catalysed by glutamate dehydrogenase: Kpol_1041p10.
  L-Glutamate <=> Ammonia. L-Glutamate + NADP+ + H2O <=> 2-Oxoglutarate + Ammonia + NADPH + H+ (R00248, EC 1.4.1.4). Catalysed by glutamate dehydrogenase (NADP+): Kpol_538p50.
  L-Glutamine => Ammonia. L-Glutamine + H2O <=> L-Glutamate + Ammonia (R00256, EC 6.3.5.5). Catalysed by carbamoyl-phosphate synthase small subunit: Kpol_1010p12; carbamoyl-phosphate synthase / aspartate carbamoyltransferase: Kpol_448p15.
  Urea <=> Urea-1-carboxylate. ATP + Urea + HCO3- <=> ADP + Orthophosphate + Urea-1-carboxylate (R00774, EC 6.3.4.6). Catalysed by urea carboxylase / allophanate hydrolase: Kpol_299p2.
  Urea-1-carboxylate => CO2. Urea-1-carboxylate + H2O <=> 2 CO2 + 2 Ammonia (R00005, EC 3.5.1.54). Catalysed by urea carboxylase / allophanate hydrolase: Kpol_299p2.
  2-Oxoglutarate => L-Glutamate. L-Alanine + 2-Oxoglutarate <=> Pyruvate + L-Glutamate (R00258, EC 2.6.1.2). Catalysed by alanine transaminase: Kpol_392p5, Kpol_543p39.
  2-Oxoglutarate => L-Glutamate. L-Aspartate + 2-Oxoglutarate <=> Oxaloacetate + L-Glutamate (R00355, EC 2.6.1.1). Catalysed by aspartate aminotransferase, cytoplasmic: Kpol_1025p18.

[Compounds on the reference map, across all species]
CO2; Ammonia; L-Glutamate; 2-Oxoglutarate; L-Aspartate; L-Arginine; L-Glutamine; L-Ornithine; Urea; Fumarate; Carbamoyl phosphate; L-Citrulline; N-Acetylornithine; N-Acetyl-L-glutamate; Urea-1-carboxylate; N-Acetyl-L-glutamate 5-semialdehyde; N-(L-Arginino)succinate; N-Acetyl-L-glutamate 5-phosphate; N-Acetyl-L-citrulline; LysW-L-glutamate; LysW-L-glutamyl 5-phosphate; LysW-L-glutamate 5-semialdehyde; LysW-L-ornithine

[Modules complete in this genome]
  Ornithine biosynthesis, glutamate => ornithine (M00028)
  Arginine biosynthesis, ornithine => arginine (M00844)

[Related pathways]
  Citrate cycle (TCA cycle); Pyrimidine metabolism; Alanine, aspartate and glutamate metabolism; Arginine and proline metabolism; D-Amino acid metabolism; Nitrogen metabolism
